Organism: Phytophthora aleatoria. Proteins placed by automatic annotation (unreviewed entries).

Sub-pathway: AMP from IMP
Step 1 of 2: adenylosuccinate synthase (EC 6.3.4.4). Genes: JG688_00010600 (A0A8J5IPT9)
  IMP + L-aspartate + GTP = N(6)-(1,2-dicarboxyethyl)-AMP + GDP + phosphate + 2 H(+) [RHEA:15753]

Pathway: AMP biosynthesis via de novo pathway (purine metabolism) in Phytophthora aleatoria.
